Organism: Oryza sativa Japonica Group
Source: MapMan bin assignment (MapMan store resource 541)

Threonine reactive imine intermediate deaminase (1):
- LOC4343379 (reactive Intermediate Deaminase A, chloroplastic)

Methionine gamma-lyase (1):
LOC4349123

Acetolactate synthase complex (5):
LOC4329450 LOC4335672 LOC4350218 LOC_Os02g39570 LOC_Os04g31960

Reductoisomerase (2):
LOC4325375, LOC4339677

Dehydratase (1):
- LOC4346318 (dihydroxy-acid dehydratase, chloroplastic)

Aminotransferase (5):
LOC4332151, LOC4339583, LOC4336645, LOC4331322, LOC_Os10g40200

MapMan bin: Amino acid metabolism > aspartate group amino acid biosynthesis > aspartate-derived amino acids > isoleucine
Identifier: 4.2.2.8
Parent bin: Amino acid metabolism > aspartate group amino acid biosynthesis > aspartate-derived amino acids
Child terms with annotated genes: Amino acid metabolism > aspartate group amino acid biosynthesis > aspartate-derived amino acids > isoleucine > threonine reactive imine intermediate deaminase (RidA) (1); Amino acid metabolism > aspartate group amino acid biosynthesis > aspartate-derived amino acids > isoleucine > methionine gamma-lyase (1); Amino acid metabolism > aspartate group amino acid biosynthesis > aspartate-derived amino acids > isoleucine > acetolactate synthase complex (5); Amino acid metabolism > aspartate group amino acid biosynthesis > aspartate-derived amino acids > isoleucine > ketol-acid reductoisomerase (2); Amino acid metabolism > aspartate group amino acid biosynthesis > aspartate-derived amino acids > isoleucine > dihydroxy-acid dehydratase (1); Amino acid metabolism > aspartate group amino acid biosynthesis > aspartate-derived amino acids > isoleucine > valine/leucine/isoleucine aminotransferase (5)
